Organism: Medicago truncatula
Source: MapMan bin assignment (PLAZA 5.0)

Genes assigned to this bin (1):
- Medtr7g100820

MapMan bin: Protein biosynthesis > ribosome biogenesis > rRNA biosynthesis > RNA helicase (ROK1)
Identifier: 17.1.1.6
Parent bin: Protein biosynthesis > ribosome biogenesis > rRNA biosynthesis
